Transferases: transferring phosphorus-containing groups (EC 2.7) in the metabolic network maranas_iVS941_09292015 of Methanosarcina acetivorans (strain ATCC 35395 / DSM 2834 / JCM 12185 / C2A)

- Hydroxyethylthiazole kinase (HETZK): ATP + 5-(2-hydroxyethyl)-4-methylthiazole => ADP + H(+) + 4-methyl-5-(2-phosphooxyethyl)-thiazole [cytoplasm]. Genes: MA2723. EC 2.7.1.50
- NAD kinase (NADK): NAD(+) + ATP => ADP + NADP(+) + H(+) [cytoplasm]. Genes: MA3343. EC 2.7.1.23
- Nucleoside-diphosphate kinase (ATP:dTDP) (NDPK4): ADP + dTTP <=> ATP + dTDP [cytoplasm]. Genes: MA1524. EC 2.7.4.6
- Nucleoside-diphosphate kinase (ATP:dUDP) (NDPK6): ADP + dUTP <=> ATP + dUDP [cytoplasm]. Genes: MA1524. EC 2.7.4.6
- Nucleoside-diphosphate kinase (ATP:dCDP) (NDPK7): ADP + dCTP <=> ATP + dCDP [cytoplasm]. Genes: MA1524. EC 2.7.4.6
- Nucleoside-diphosphate kinase (ATP:dADP) (NDPK8): ADP + dATP <=> ATP + dADP [cytoplasm]. Genes: MA1524. EC 2.7.4.6
- Phosphomethylpyrimidine kinase (PMPK): 4-amino-2-methyl-5-(phosphooxymethyl)pyrimidine + ATP => 4-amino-2-methyl-5-(diphosphooxymethyl)pyrimidine + ADP [cytoplasm]. Genes: MA3197. EC 2.7.4.7
- Pyruvate,phosphate dikinase. (PPDK): ATP + pyruvate + phosphate => diphosphate + AMP + H(+) + phosphoenolpyruvate [cytoplasm]. Genes: MA0608. EC 2.7.9.1
- Polyphosphate kinase (PPK2): diphosphate + ATP => ADP + H(+) + triphosphate [cytoplasm]. Genes: MA0081. EC 2.7.4.1
- Phosphoenolpyruvate synthase (PPS): ATP + pyruvate + H2O => AMP + 2 H(+) + phosphoenolpyruvate + phosphate [cytoplasm]. Genes: MA2458 or MA2667 or MA3408. EC 2.7.9.2
- Pyruvate kinase (PYK): ADP + H(+) + phosphoenolpyruvate => ATP + pyruvate [cytoplasm]. Genes: MA3890. EC 2.7.1.40
- Shikimate kinase (SHKK): ATP + shikimate => ADP + 3-phosphoshikimate + H(+) [cytoplasm]. Genes: MA1378 or MA3237. EC 2.7.1.71
- Thymidine kinase (ATP:thymidine) (TMDK1): ATP + thymidine => ADP + H(+) + dTMP [cytoplasm]. Genes: MA4433. EC 2.7.1.21
- TMKr (TMKr): ADP + H(+) + thiamine phosphate <=> ATP + thiamine [cytoplasm]. EC 2.7.1.89
- (TMPKr): ADP + thiamine diphosphate <=> ATP + thiamine phosphate [cytoplasm]. Genes: MA0069 or MA4193. EC 2.7.4.16
- Uridylate kinase (dUMP) (URIDK2r): ADP + dUDP <=> ATP + dUMP [cytoplasm]. Genes: MA0372. EC 2.7.4.9
- 2PGK (2PGK): ATP + (2R)-2-phosphoglycerate => ADP + H(+) + (2R)-2,3-bisphosphoglycerate [cytoplasm]. EC 2.7.2.16
- (R00435): diphosphate <=> ATP [cytoplasm]. Genes: MA0112 or MA1262 or MA1263 or MA1264 or MA1265 or MA1266 or MA1444 or MA3692 or MA4672. EC 2.7.7.19, 2.7.7.48, 2.7.7.6
- 6-hydroxymethyl-dihydropterin pyrophosphokinase (HPPK2): ATP + 6-hydroxymethyl-7,8-dihydropterin => AMP + H(+) + (7,8-dihydropterin-6-yl)methyl diphosphate [cytoplasm]. EC 2.7.6.3
- LPPG:Fo 2-phospho-L-lactate transferase (LPFPLT): (2S)-lactyl-2-diphospho-5'-guanosine + 7,8-didemethyl-8-hydroxy-5-deazariboflavin => GMP + Coenzyme ferredoxin 420-0 [cytoplasm]. Genes: MA0714. EC 2.7.8.28
- (MAN1PT2r): GDP + alpha-D-mannose 1-phosphate + H(+) <=> GDP-alpha-D-mannose + phosphate [cytoplasm]. Genes: MA3022 or MA3025 or MA3140 or MA3781. EC 2.7.7.22
- Phosphomevalonate kinase (PMEVK): ATP + (R)-5-phosphomevalonate => ADP + (R)-5-diphosphomevalonate [cytoplasm]. EC 2.7.4.2
- UTP-glucose-1-phosphate uridylyltransferase (irreversible) (GALUi): UTP + D-glucopyranose 1-phosphate + H(+) => diphosphate + UDP-alpha-D-glucose [cytoplasm]. Genes: MA4459. EC 2.7.7.9
- CTP:N-acetylneuraminate cytidylyltransferase (R01117): CTP + N-acetylneuraminate <=> CMP-N-acetyl-beta-neuraminate + diphosphate [cytoplasm]. Genes: MA3766. EC 2.7.7.43
- CF3Sa (CF3Sa): ATP + Coenzyme ferredoxin 420-2 (oxidized) => Coenzyme F390 (adenosine) + diphosphate [cytoplasm]. Genes: MA1725 or MA2244 or MA3853 or MA4074. EC 2.7.7.M12
- CF3Sg (CF3Sg): GTP + Coenzyme ferredoxin 420-2 (oxidized) => Coenzyme F390 (guanosine) + diphosphate [cytoplasm]. Genes: MA1725 or MA2244 or MA3853 or MA4074. EC 2.7.7.M12
- Guanylate kinase (GMP:ATP) (GK1): GMP + ATP <=> GDP + ADP [cytoplasm]. EC 2.7.4.8
- Hydroxymethylpyrimidine kinase (ATP) (HMPK1): 4-amino-5-hydroxymethyl-2-methylpyrimidine + ATP => 4-amino-2-methyl-5-(phosphooxymethyl)pyrimidine + ADP + H(+) [cytoplasm]. Genes: MA3197. EC 2.7.1.49
- Nucleoside-diphosphate kinase (ATP:UDP) (NDPK2): UTP + ADP <=> UDP + ATP [cytoplasm]. Genes: MA1524. EC 2.7.4.6
- Nucleoside-diphosphate kinase (ATP:CDP) (NDPK3): CDP + ATP <=> CTP + ADP [cytoplasm]. Genes: MA1524. EC 2.7.4.6
- (NNAT): nicotinate beta-D-ribonucleotide + ATP + H(+) => deamido-NAD(+) + diphosphate [cytoplasm]. Genes: MA3731. EC 2.7.7.18
- UMP kinase (UMPK/URIDK1): UDP + ADP <=> UMP + ATP [cytoplasm]. Genes: MA0372 or MA1104. EC 2.7.4.22
- Nucleoside diphosphate kinase ATPIDP (NDPK9): ITP + ADP <=> IDP + ATP [cytoplasm]. Genes: MA1524. EC 2.7.4.6
- Phosphoribosylpyrophosphate synthetase (PRPPS): alpha-D-ribofuranose 5-phosphate + ATP <=> 5-phospho-alpha-D-ribose 1-diphosphate + AMP + 3 H(+) [cytoplasm]. Genes: MA1167. EC 2.7.6.1
- Adentylate kinase (GTP) (ADK3): GDP + ADP <=> GTP + AMP [cytoplasm]. Genes: MA1096. EC 2.7.4.10, 2.7.4.4
- Adenosine kinase (ADNK1): adenosine + ATP => ADP + AMP + H(+) [cytoplasm]. Genes: MA1096. EC 2.7.1.20
- Pantetheine-phosphate adenylyltransferase (PTPATi): ATP + H(+) + (R)-4'-phosphopantetheine => 3'-dephospho-CoA + diphosphate [cytoplasm]. Genes: MA3546. EC 2.7.7.3
- Nucleoside-diphosphate kinase (ATP:GDP) (NDPK1): GDP + ATP <=> GTP + ADP [cytoplasm]. Genes: MA1524. EC 2.7.4.6
- Cytidylate kinase (CMP) (CYTK1): CDP + ADP <=> CMP + ATP [cytoplasm]. Genes: MA1104. EC 2.7.4.25
- Dephospho-CoA kinase (DPCOAK): 3'-dephospho-CoA + ATP => ADP + CoA + H(+) [cytoplasm]. Genes: MA4660. EC 2.7.1.24
- Phosphoglycerate kinase (PGK): (2R)-3-phospho-glyceroyl phosphate + ADP <=> ATP + (2R)-3-phosphoglycerate [cytoplasm]. Genes: MA2669 or MA3592. EC 2.7.2.3
- UTP:N-acetyl-alpha-D-glucosamine-1-phosphate uridylyltransferase (R00416/UAGDP): UTP + N-acetyl-alpha-D-glucosamine 1-phosphate + H(+) <=> diphosphate + UDP-N-acetyl-alpha-D-glucosamine [cytoplasm]. Genes: MA1335 or MA3022 or MA3025 or MA3140. EC 2.7.7.23
- PFK adp (PFK_adp): beta-D-fructose 6-phosphate + ADP => beta-D-fructose 1,6-bisphosphate + AMP + H(+) [cytoplasm]. EC 2.7.1.146
- Galactose 1 phosphate uridylyltransferase (GALT): UTP + alpha-D-galactose 1-phosphate + H(+) <=> UDP-alpha-D-galactose + diphosphate [cytoplasm]. Genes: MA3680. EC 2.7.7.10, 2.7.7.64, 2.7.7.9
- Hexokinase (D-fructose:ATP) (HEX7): beta-D-fructose + ATP => beta-D-fructose 6-phosphate + ADP + H(+) [cytoplasm]. Genes: MA1840. EC 2.7.1.4, 2.7.1.1
- Adenosyl cobinamide phosphate guanyltransferase (ACBIPGT): GTP + adenosylcob(III)inamide phosphate + H(+) => diphosphate + adenosylcob(III)inamide-GDP [cytoplasm]. Genes: MA0938. EC 2.7.7.62
- Glucose-1-phosphate thymidylyltransferase (G1PTT): D-glucopyranose 1-phosphate + 3 H(+) + dTTP => diphosphate + dTDP-alpha-D-glucose [cytoplasm]. Genes: MA2183 or MA3777. EC 2.7.7.24
- Acetylglutamate kinase (ACGK): ATP + N-acetyl-L-glutamate => ADP + N-acetyl-L-glutamyl 5-phosphate [cytoplasm]. Genes: MA4515. EC 2.7.2.8
- Acetate kinase (ACKr): ADP + acetyl phosphate <=> ATP + acetate [cytoplasm]. Genes: MA3606. EC 2.7.2.1
- Adenylate kinase (ADK1): 2 ADP <=> AMP + ATP [cytoplasm]. Genes: MA1096. EC 2.7.4.3
- Adenylate kinase (Inorganic triphosphate) (ADK2): ADP + diphosphate <=> AMP + H(+) + triphosphate [cytoplasm]. Genes: MA1096. EC 2.7.4.3
- Nicotinamide-nucleotide adenylyltransferase (NMNAT): ATP + H(+) + beta-nicotinamide D-ribonucleotide => diphosphate + NAD(+) [cytoplasm]. Genes: MA3731. EC 2.7.7.1, 2.7.7.18
- Propionate kinase (PPAKr): propanoate + ATP <=> ADP + propanoyl phosphate [cytoplasm]. Genes: MA3606. EC 2.7.2.15, 2.7.2.1
- Deoxyadenylate kinase (DADK): ADP + dADP <=> ATP + dAMP [cytoplasm]. Genes: MA1096. EC 2.7.4.3, 2.7.4.4
- Nucleoside-diphosphate kinase (ATP:dGDP) (NDPK5): ADP + dGTP <=> ATP + dGDP [cytoplasm]. Genes: MA1524. EC 2.7.4.6
- COBS (COBS): ATP + 7-Mercaptoheptanoylthreonine => ADP + 2 H(+) + coenzyme B [cytoplasm]. EC 2.7.1.-
- Cytidylate kinase (dCMP) (CYTK2): ADP + dCDP <=> ATP + dCMP [cytoplasm]. Genes: MA1104. EC 2.7.4.25
- ATP:glycerone phosphotransferase (R01011): ADP + H(+) + dihydroxyacetone phosphate <=> ATP + dihydroxyacetone [cytoplasm]. Genes: MA0132. EC 2.7.1.29
- DTMP kinase (DTMPK): ADP + dTDP <=> ATP + dTMP [cytoplasm]. Genes: MA4433. EC 2.7.4.9
